MapMan bin: Protein homeostasis > ubiquitin-proteasome system > 26S proteasome > 20S core particle > beta-type components > component beta type-6
Species: Davidia involucrata
Database: MapMan bin assignment (PLAZA 5.0)
Identifier: 19.2.5.1.2.6
Parent bin: Protein homeostasis > ubiquitin-proteasome system > 26S proteasome > 20S core particle > beta-type components

Genes assigned to this bin (2):
- Dinv32379
- Dinv43712
